L-serine biosynthesis in Streptomyces puniciscabiei

Class: Amino-acid biosynthesis. Proteins placed by automatic annotation (unreviewed entries).

Sub-pathway: L-serine from 3-phospho-D-glycerate
Step 1 of 3: phosphoglycerate dehydrogenase (EC 1.1.1.95); 2-oxoglutarate reductase (EC 1.1.1.399). Genes: FB563_1300 (A0A542UBA0)
  (2R)-3-phosphoglycerate + NAD(+) = 3-phosphooxypyruvate + NADH + H(+) [RHEA:12641]
  (R)-2-hydroxyglutarate + NAD(+) = 2-oxoglutarate + NADH + H(+) [RHEA:49612]
Step 2 of 3: phosphoserine transaminase (EC 2.6.1.52). Genes: serC (FB563_3264, A0A542UGN0)
  O-phospho-L-serine + 2-oxoglutarate = 3-phosphooxypyruvate + L-glutamate [RHEA:14329]
  4-(phosphooxy)-L-threonine + 2-oxoglutarate = (R)-3-hydroxy-2-oxo-4-phosphooxybutanoate + L-glutamate [RHEA:16573]
Step 3 of 3: phosphoserine phosphatase (EC 3.1.3.3). Genes: FB563_5125 (A0A542ULS7)
  O-phospho-D-serine + H2O = D-serine + phosphate [RHEA:24873]
  O-phospho-L-serine + H2O = L-serine + phosphate [RHEA:21208]
